A KEGG organism pathway
Organism: Zymomonas mobilis subsp. mobilis CP4 = NRRL B-14023 (Prokaryotes > Bacteria > Alphaproteobacteria > Zymomonas)
Genes are placed on KEGG's reference pathway by orthology. The organism may not use every step.

Reaction sequence 1
1. Pantothenate => D-4'-Phosphopantothenate. ATP + Pantothenate <=> ADP + D-4'-Phosphopantothenate (R03018, EC 2.7.1.33). Catalysed by type III pantothenate kinase: coaX (A265_01304).
2. D-4'-Phosphopantothenate => (R)-4'-Phosphopantothenoyl-L-cysteine. CTP + D-4'-Phosphopantothenate + L-Cysteine <=> CMP + Diphosphate + (R)-4'-Phosphopantothenoyl-L-cysteine (R04231, EC 6.3.2.5). Catalysed by phosphopantothenoylcysteine decarboxylase / phosphopantothenate---cysteine ligase: coaBC (A265_00143).
3. (R)-4'-Phosphopantothenoyl-L-cysteine => Pantetheine 4'-phosphate. (R)-4'-Phosphopantothenoyl-L-cysteine <=> Pantetheine 4'-phosphate + CO2 (R03269, EC 4.1.1.36). Catalysed by phosphopantothenoylcysteine decarboxylase / phosphopantothenate---cysteine ligase: coaBC.
4. Pantetheine 4'-phosphate <=> Dephospho-CoA. ATP + Pantetheine 4'-phosphate <=> Diphosphate + Dephospho-CoA (R03035, EC 2.7.7.3). Catalysed by pantetheine-phosphate adenylyltransferase: coaD (A265_00451).
5. Dephospho-CoA => CoA. ATP + Dephospho-CoA <=> ADP + CoA (R00130, EC 2.7.1.24). Catalysed by dephospho-CoA kinase: coaE (A265_01171).

Reaction sequence 2 (genes listed for only part of it)
1. L-Valine <=> 3-Methyl-2-oxobutanoic acid. L-Valine + 2-Oxoglutarate <=> 3-Methyl-2-oxobutanoic acid + L-Glutamate (R01214, EC 2.6.1.42). Catalysed by branched-chain amino acid aminotransferase: ilvE (A265_00398), pabC (A265_01115).
2. 3-Methyl-2-oxobutanoic acid => 2-Dehydropantoate. 5,10-Methylenetetrahydrofolate + 3-Methyl-2-oxobutanoic acid + H2O <=> Tetrahydrofolate + 2-Dehydropantoate (R01226, EC 2.1.2.11). Catalysed by 3-methyl-2-oxobutanoate hydroxymethyltransferase: panB (A265_01227).
3. 2-Dehydropantoate <=> (R)-Pantoate. Reaction R02472. No gene is listed for this step.
4. New starting compound: L-Aspartate => beta-Alanine. Reaction R00489. No gene is listed for this step.
5. (R)-Pantoate + beta-Alanine => Pantothenate. ATP + (R)-Pantoate + beta-Alanine <=> AMP + Diphosphate + Pantothenate (R02473, EC 6.3.2.1). Catalysed by pantoate--beta-alanine ligase: panC (A265_01226).

Further reactions
  Pantetheine 4'-phosphate <=> Dephospho-CoA. Dephospho-CoA + H2O <=> Pantetheine 4'-phosphate + AMP (R03036, EC 3.6.1.9). Catalysed by nucleoside triphosphate diphosphatase: mazG (A265_00231).
  CoA + Apo-[acyl-carrier protein] => Acyl-carrier protein + Adenosine 3',5'-bisphosphate. CoA + Apo-[acyl-carrier protein] <=> Adenosine 3',5'-bisphosphate + Acyl-carrier protein (R01625, EC 2.7.8.7). Catalysed by holo-[acyl-carrier protein] synthase: acpS (A265_01453).
  Pyruvate => (S)-2-Acetolactate. (S)-2-Acetolactate + CO2 <=> 2 Pyruvate (R00226, EC 2.2.1.6). Catalysed by acetolactate synthase I/II/III large subunit: ilvI (A265_00192), budB (A265_00599); acetolactate synthase I/III small subunit: ilvH (A265_00191).
  (S)-2-Acetolactate => (R)-2,3-Dihydroxy-3-methylbutanoate. (R)-2,3-Dihydroxy-3-methylbutanoate + NADP+ <=> (S)-2-Acetolactate + NADPH + H+ (R04439, EC 1.1.1.86). Catalysed by ketol-acid reductoisomerase: ilvC (A265_00190).
  (R)-2,3-Dihydroxy-3-methylbutanoate => 3-Methyl-2-oxobutanoic acid. (R)-2,3-Dihydroxy-3-methylbutanoate <=> 3-Methyl-2-oxobutanoic acid + H2O (R04441, EC 4.2.1.9). Catalysed by dihydroxy-acid dehydratase: A265_01383.
  Pantetheine => Pantetheine 4'-phosphate. ATP + Pantetheine <=> ADP + Pantetheine 4'-phosphate (R02971, EC 2.7.1.33). Catalysed by type III pantothenate kinase: coaX.
  N-((R)-Pantothenoyl)-L-cysteine => (R)-4'-Phosphopantothenoyl-L-cysteine. ATP + N-((R)-Pantothenoyl)-L-cysteine <=> ADP + (R)-4'-Phosphopantothenoyl-L-cysteine (R04391, EC 2.7.1.33). Catalysed by type III pantothenate kinase: coaX.

The pathway described above: Pantothenate and CoA biosynthesis - Zymomonas mobilis subsp. mobilis CP4 = NRRL B-14023
KEGG pathway zmc00770
Class: Metabolism > Metabolism of cofactors and vitamins

Modules complete in this genome
  Valine/isoleucine biosynthesis, pyruvate => valine / 2-oxobutanoate => isoleucine (M00019)
  Coenzyme A biosynthesis, pantothenate => CoA (M00120)
